Hexose metabolism in Klebsiella indica

Class: Carbohydrate metabolism. Proteins placed by automatic annotation (unreviewed entries).

Member: aldose 1-epimerase (EC 5.1.3.3). Genes: galM (FE839_09700, A0A5R9LIW6)
  alpha-D-glucose = beta-D-glucose [RHEA:10264]
